Protoheme biosynthesis in Ligilactobacillus salitolerans

Class: Porphyrin-containing compound metabolism. Proteins placed by automatic annotation (unreviewed entries).

Member: coproporphyrin ferrochelatase (EC 4.99.1.9). Genes: hemH (LFYK43_22040, A0A401IW70)
  Fe-coproporphyrin III + 2 H(+) = coproporphyrin III + Fe(2+) [RHEA:49572]
